Pyrimidine biosynthesis in alpha proteobacterium HIMB5

Genome GCA_000299095.1 (Alphaproteobacteria); 8 of 10 orthologous groups present.

- PyrB, Asparta (COG0540; Hte carbamoyltransferase, catalytic subunit): HIMB5_00007360 (AFS47493.1, 313 aa)
- AllB, Dihydroorotase (COG0044; EC 3.5.2.3): HIMB5_00002150 (AFS46984.1, 435 aa), HIMB5_00007370 (AFS47494.1, 428 aa)
- PyrD, Dihydroorotate dehydrogenase (COG0167; EC 1.3.5.2): HIMB5_00000480 (AFS46821.1, 348 aa)
- PyrE, Orotate phosphoribosyltransferase (COG0461; EC 2.4.2.10): HIMB5_00007150 (AFS47473.1, 195 aa)
- PyrF, Orotidine-5'-phosphate decarboxylase (COG0284; EC 4.1.1.23): HIMB5_00011700 (AFS47914.1, 223 aa)
- Adk, Adenylate kinase (COG0563; EC 2.7.4.3): HIMB5_00007510 (AFS47508.1, 213 aa)
- Ndk, Nucleoside diphosphate kinase (COG0105; EC 2.7.4.6): HIMB5_00003000 (AFS47069.1, 136 aa)
- PyrG, CTP synthase (UTP-ammonia lyase) (COG0504; EC 6.3.4.2): HIMB5_00005860 (AFS47351.1, 538 aa)
Not found in this genome: PyrC (COG0418), PyrH (COG0528)
